# Vancomycin resistance - Romboutsia ilealis
KEGG pathway ril01502
Organism: Romboutsia ilealis (Prokaryotes > Bacteria > Clostridia > Romboutsia)
Derived from the reference map by orthology, which does not show that the pathway is active here.
Only part of this genome's gene assignments is listed here.
Class: Human Diseases > Drug resistance: antimicrobial

Vancomycin (VCM) is a glycopeptide antibiotic agent that inhibits the synthesis of peptidolgycan in the production of bacterial cell walls. It is active in most Gram-positive bacteria and acts by binding to the D-Ala-D-Ala C-terminus of pentapeptide, thus blocking the addition of subunits to the peptidoglycan backbone. The resistance to VCM was first described among enterococci in the late 1980s in Europe. Subsequently, vancomycin-resistant enteococci (VRE) have been observed in many countries. The genes encoding resistance are carried on plasmids that can tranfer themselves from cell to cell and on tranponsons that can jump from plamids to the chromosome. Up to now, at least six resistance operon types are characterized, namely VanA, VanB, VanC, VanD, VanE and VanG. The VanA and VanB operons are detected on plasmids or in the chromosome, whereas the rest are found in the chromosome. In addition, Streptomyces, which is non-pathogenic, non-glycopeptide-producing actinomycete, also shows high-level resistance to VCM. In Streptomyces, novel genes (vanK and vanJ) are characterized with no counterparts found in the resistance clusters of pathogenic bacteria. The expression of vancomycin resistance pathway is induced by the VanS-VanR two component system, and D-Ala-D-Lac or D-Ala-D-Ser dipsipeptides are formed in place of D-Ala-D-Ala dipeptide. Thus, VCM cannot bind to pentadepsipeptide[D-Lac] or pentadepsipeptide[D-Ser]. The D-Ala-D-Lac variation shows high levels of resistance to VCM, especially in VanA type, wheras the D-Ala-D-Ser variation shows low levels of resistance. The modified pepidoglycan can interact with cross-linking enzymes (PBPs), thus cell wall is successfully formed.

Interactions and regulation (reference wiring, genes placed by orthology)
Vancomycin is linked to CRIB_669 [vanSB] (relation type not given).
CRIB_669 [vanSB] activates CRIB_668 [vanRB] by phosphorylation.

Genes
CRIB_2002: phospho-N-acetylmuramoyl-pentapeptide-transferase [K01000; EC 2.7.8.13]
CRIB_238: Alanine racemase [K01775; EC 5.1.1.1]
CRIB_70: Alanine racemase, possibly Alr/yncD [K01775; EC 5.1.1.1]
CRIB_841: Alanine racemase 2, possibly Alr/yncD [K01775; EC 5.1.1.1]
CRIB_2363: D-alanine-D-alanine ligase [K01921; EC 6.3.2.4]
CRIB_2003: UDP-N-acetylmuramoyl-tripeptide--D-alanyl-D-alanine ligase [K01929; EC 6.3.2.10]
CRIB_1999: UDP-N-acetylglucosamine--N-acetylmuramyl-(pentapeptide) pyrophosphoryl-undecaprenol N-acetylglucosamine transferase [K02563; EC 2.4.1.227]
CRIB_668: two-component system, OmpR family, response regulator VanR [K18344]
CRIB_669: two-component system, OmpR family, sensor histidine kinase VanS [K18345; EC 2.7.13.3]
